Pathway: Folate biosynthesis - Neisseria animaloris
KEGG pathway nani00790
Organism: Neisseria animaloris (Prokaryotes > Bacteria > Betaproteobacteria > Neisseria)
The steps and any description are KEGG's general ones. This genome's genes are matched to them by orthology.
Class: Metabolism > Metabolism of cofactors and vitamins

## Tetrahydrofolate biosynthesis, GTP => THF (module M00126, complete in this genome)
(1) GTP => Formamidopyrimidine nucleoside triphosphate. GTP + H2O <=> Formamidopyrimidine nucleoside triphosphate (R00428, EC 3.5.4.16). Catalysed by GTP cyclohydrolase IB: folE2 (NCTC12227_00320).
(2) Formamidopyrimidine nucleoside triphosphate => 2,5-Diaminopyrimidine nucleoside triphosphate. Formamidopyrimidine nucleoside triphosphate + H2O <=> 2,5-Diaminopyrimidine nucleoside triphosphate + Formate (R05046, EC 3.5.4.16). Catalysed by GTP cyclohydrolase IB: folE2.
(3) 2,5-Diaminopyrimidine nucleoside triphosphate <=> 2,5-Diamino-6-(5'-triphosphoryl-3',4'-trihydroxy-2'-oxopentyl)-amino-4-oxopyrimidine (R05048, EC 3.5.4.16). Catalysed by GTP cyclohydrolase IB: folE2.
(4) 2,5-Diamino-6-(5'-triphosphoryl-3',4'-trihydroxy-2'-oxopentyl)-amino-4-oxopyrimidine => 7,8-Dihydroneopterin 3'-triphosphate. 7,8-Dihydroneopterin 3'-triphosphate + H2O <=> 2,5-Diamino-6-(5'-triphosphoryl-3',4'-trihydroxy-2'-oxopentyl)-amino-4-oxopyrimidine (R04639, EC 3.5.4.16). Catalysed by GTP cyclohydrolase IB: folE2.
(5) 7,8-Dihydroneopterin 3'-triphosphate => Dihydroneopterin phosphate. 7,8-Dihydroneopterin 3'-triphosphate + H2O <=> Dihydroneopterin phosphate + Diphosphate (R04638, EC 3.6.1.67). Catalysed by dihydroneopterin triphosphate diphosphatase: ntpA (NCTC12227_00763).
(6) Dihydroneopterin phosphate => 7,8-Dihydroneopterin. Reaction R04621. No gene is listed for this step.
(7) 7,8-Dihydroneopterin => 6-(Hydroxymethyl)-7,8-dihydropterin. 7,8-Dihydroneopterin <=> Glycolaldehyde + 6-(Hydroxymethyl)-7,8-dihydropterin (R03504, EC 4.1.2.25). Catalysed by 7,8-dihydroneopterin aldolase/epimerase/oxygenase: folB (NCTC12227_00612).
(8) 6-(Hydroxymethyl)-7,8-dihydropterin => 6-Hydroxymethyl-7,8-dihydropterin diphosphate. ATP + 6-(Hydroxymethyl)-7,8-dihydropterin <=> AMP + 6-Hydroxymethyl-7,8-dihydropterin diphosphate (R03503, EC 2.7.6.3). Catalysed by 2-amino-4-hydroxy-6-hydroxymethyldihydropteridine diphosphokinase: folK (NCTC12227_00637).
(9) From the product of step 7: 6-(Hydroxymethyl)-7,8-dihydropterin => Dihydropteroate. 6-(Hydroxymethyl)-7,8-dihydropterin + 4-Aminobenzoate <=> Dihydropteroate + H2O (R03066, EC 2.5.1.15). Catalysed by dihydropteroate synthase: dhpS (NCTC12227_01206).
(10) From the product of step 8: 6-Hydroxymethyl-7,8-dihydropterin diphosphate => Dihydropteroate. 6-Hydroxymethyl-7,8-dihydropterin diphosphate + 4-Aminobenzoate <=> Diphosphate + Dihydropteroate (R03067, EC 2.5.1.15). Catalysed by dihydropteroate synthase: dhpS.
(11) Dihydropteroate => Dihydrofolate. ATP + Dihydropteroate + L-Glutamate <=> ADP + Orthophosphate + Dihydrofolate (R02237, EC 6.3.2.12, 6.3.2.17). Catalysed by dihydrofolate synthase / folylpolyglutamate synthase: folC (NCTC12227_00582).
(12) Dihydrofolate <=> Tetrahydrofolate. Tetrahydrofolate + NAD+ <=> Dihydrofolate + NADH + H+ (R00936, EC 1.5.1.3). Catalysed by dihydrofolate reductase: folA (NCTC12227_02001). Alternatively: Tetrahydrofolate + NADP+ <=> Dihydrofolate + NADPH + H+ (R00939, EC 1.5.1.3). Catalysed by dihydrofolate reductase: folA.

## PreQ1 biosynthesis, GTP => 7-Aminomethyl-7-deazaguanine (module M00988, complete in this genome)
(1) GTP => Formamidopyrimidine nucleoside triphosphate. Reaction R00428 (folE2), as in step 1 of module M00126.
(2) Formamidopyrimidine nucleoside triphosphate => 2,5-Diaminopyrimidine nucleoside triphosphate. Reaction R05046 (folE2), as in step 2 of module M00126.
(3) 2,5-Diaminopyrimidine nucleoside triphosphate => 2,5-Diamino-6-(5'-triphosphoryl-3',4'-trihydroxy-2'-oxopentyl)-amino-4-oxopyrimidine. Reaction R05048 (folE2), as in step 3 of module M00126.
(4) 2,5-Diamino-6-(5'-triphosphoryl-3',4'-trihydroxy-2'-oxopentyl)-amino-4-oxopyrimidine => 7,8-Dihydroneopterin 3'-triphosphate. Reaction R04639 (folE2), as in step 4 of module M00126.
(5) 7,8-Dihydroneopterin 3'-triphosphate => 6-Carboxy-5,6,7,8-tetrahydropterin. 7,8-Dihydroneopterin 3'-triphosphate + H2O <=> 6-Carboxy-5,6,7,8-tetrahydropterin + Acetaldehyde + Triphosphate (R09959, EC 4.1.2.50). Catalysed by 6-pyruvoyltetrahydropterin/6-carboxytetrahydropterin synthase: NCTC12227_01577.
(6) 6-Carboxy-5,6,7,8-tetrahydropterin => 7-Carboxy-7-carbaguanine. 6-Carboxy-5,6,7,8-tetrahydropterin <=> 7-Carboxy-7-carbaguanine + Ammonia (R10002, EC 4.3.99.3). Catalysed by 7-carboxy-7-deazaguanine synthase: queE (NCTC12227_01578).
(7) 7-Carboxy-7-carbaguanine => 7-Cyano-7-carbaguanine. 2 ATP + Ammonia + 7-Carboxy-7-carbaguanine <=> 2 AMP + 2 Diphosphate + 7-Cyano-7-carbaguanine (R09978, EC 6.3.4.20). Catalysed by 7-cyano-7-deazaguanine synthase: queC (NCTC12227_01576).
(8) 7-Cyano-7-carbaguanine => 7-Aminomethyl-7-carbaguanine. 7-Aminomethyl-7-carbaguanine + 2 NADP+ <=> 7-Cyano-7-carbaguanine + 2 NADPH + 2 H+ (R07605, EC 1.7.1.13). Catalysed by 7-cyano-7-deazaguanine reductase: queF (NCTC12227_00305).

## Molybdenum cofactor biosynthesis, GTP => molybdenum cofactor (module M00880, complete in this genome)
(1) GTP => (8S)-3',8-Cyclo-7,8-dihydroguanosine 5'-triphosphate. GTP + S-Adenosyl-L-methionine + Reduced acceptor <=> (8S)-3',8-Cyclo-7,8-dihydroguanosine 5'-triphosphate + 5'-Deoxyadenosine + L-Methionine + Acceptor (R09394, EC 4.1.99.22). Catalysed by GTP 3',8-cyclase: moaA (NCTC12227_00347).
(2) (8S)-3',8-Cyclo-7,8-dihydroguanosine 5'-triphosphate => Precursor Z. (8S)-3',8-Cyclo-7,8-dihydroguanosine 5'-triphosphate + H2O <=> Precursor Z + Diphosphate (R11372, EC 4.6.1.17). Catalysed by cyclic pyranopterin monophosphate synthase: moaC (NCTC12227_00287).
(3) Precursor Z => Molybdopterin. Precursor Z + 2 Thiocarboxy-[sulfur-carrier protein] <=> Molybdopterin + 2 Sulfur-carrier protein (R09395, EC 2.8.1.12). Catalysed by molybdopterin synthase catalytic subunit: moaE (NCTC12227_00630).
(4) Molybdopterin => Adenylated molybdopterin. ATP + Molybdopterin <=> Diphosphate + Adenylated molybdopterin (R09726, EC 2.7.7.75). Catalysed by molybdopterin adenylyltransferase: mog (NCTC12227_00411).
(5) Adenylated molybdopterin => Molybdoenzyme molybdenum cofactor. Adenylated molybdopterin + Molybdate <=> Molybdoenzyme molybdenum cofactor + AMP + H2O (R09735, EC 2.10.1.1). Catalysed by molybdopterin molybdotransferase: moeA (NCTC12227_00632).

## Further reactions
  GTP => 2,5-Diamino-6-(5-phospho-D-ribosylamino)pyrimidin-4(3H)-one. GTP + 4 H2O <=> Formate + 2,5-Diamino-6-(5-phospho-D-ribosylamino)pyrimidin-4(3H)-one + 2 Orthophosphate (R00425, EC 3.5.4.25). Catalysed by GTP cyclohydrolase II: ribA (NCTC12227_01229); 3,4-dihydroxy 2-butanone 4-phosphate synthase / GTP cyclohydrolase II: ribB (NCTC12227_01111).
  7,8-Dihydroneopterin 3'-triphosphate => 6-Pyruvoyltetrahydropterin. 7,8-Dihydroneopterin 3'-triphosphate <=> 6-Pyruvoyltetrahydropterin + Triphosphate (R04286, EC 4.2.3.12). Catalysed by 6-pyruvoyltetrahydropterin/6-carboxytetrahydropterin synthase: NCTC12227_01577.
  7,8-Dihydroneopterin => 7,8-Dihydroxanthopterin. 7,8-Dihydroneopterin + Oxygen <=> 7,8-Dihydroxanthopterin + Formate + Glycolaldehyde (R11037, EC 1.13.11.81). Catalysed by 7,8-dihydroneopterin aldolase/epimerase/oxygenase: folB.
  7,8-Dihydroneopterin <=> 7,8-Dihydromonapterin (R11073, EC 5.1.99.8). Catalysed by 7,8-dihydroneopterin aldolase/epimerase/oxygenase: folB.
  Dihydrofolate <=> Folate. Dihydrofolate + NAD+ <=> Folate + NADH + H+ (R02235, EC 1.5.1.3). Catalysed by dihydrofolate reductase: folA.
  Folate => Tetrahydrofolate. Tetrahydrofolate + 2 NAD+ <=> Folate + 2 NADH + 2 H+ (R00937, EC 1.5.1.3). Catalysed by dihydrofolate reductase: folA.
  Tetrahydrofolate <=> THF-L-glutamate. ATP + Tetrahydrofolate + L-Glutamate <=> ADP + Orthophosphate + THF-L-glutamate (R00942, EC 6.3.2.17). Catalysed by dihydrofolate synthase / folylpolyglutamate synthase: folC.
  Folate => Tetrahydrofolate. Tetrahydrofolate + 2 NADP+ <=> Folate + 2 NADPH + 2 H+ (R00940, EC 1.5.1.3). Catalysed by dihydrofolate reductase: folA.
  Dihydrofolate <=> Folate. Dihydrofolate + NADP+ <=> Folate + NADPH + H+ (R02236, EC 1.5.1.3). Catalysed by dihydrofolate reductase: folA.
  7,8-Dihydrobiopterin => Tetrahydrobiopterin. Tetrahydrobiopterin + NADP+ <=> 7,8-Dihydrobiopterin + NADPH + H+ (R11765, EC 1.5.1.3). Catalysed by dihydrofolate reductase: folA.
  Molybdoenzyme molybdenum cofactor => Guanylyl molybdenum cofactor. Molybdoenzyme molybdenum cofactor + GTP <=> Guanylyl molybdenum cofactor + Diphosphate (R11581, EC 2.7.7.77). Catalysed by molybdenum cofactor guanylyltransferase: mobA (NCTC12227_00631).
  Chorismate => 4-Amino-4-deoxychorismate. Chorismate + L-Glutamine <=> 4-Amino-4-deoxychorismate + L-Glutamate (R01716, EC 2.6.1.85). Catalysed by para-aminobenzoate synthetase / 4-amino-4-deoxychorismate lyase: pabB (NCTC12227_01568).
  4-Amino-4-deoxychorismate => 4-Aminobenzoate. 4-Amino-4-deoxychorismate <=> 4-Aminobenzoate + Pyruvate (R05553, EC 4.1.3.38). Catalysed by para-aminobenzoate synthetase / 4-amino-4-deoxychorismate lyase: pabB.
  THF-polyglutamate <=> THF-polyglutamate. ATP + THF-polyglutamate(n) + L-Glutamate <=> ADP + Orthophosphate + THF-polyglutamate(n+1) (R04241, EC 6.3.2.17). Catalysed by dihydrofolate synthase / folylpolyglutamate synthase: folC.

## Modules complete in this genome
  Tetrahydrofolate biosynthesis, GTP => THF (M00126)
  Molybdenum cofactor biosynthesis, GTP => molybdenum cofactor (M00880)
  PreQ1 biosynthesis, GTP => 7-Aminomethyl-7-deazaguanine (M00988)
